Organism: Actibacterium atlanticum. Proteins placed by automatic annotation (unreviewed entries).

Member. Genes: ATO10_12779 (A0A058ZIA2)
  C-terminal L-cysteinyl-[HypE protein] + carbamoyl phosphate + ATP + H2O = C-terminal S-carboxamide-L-cysteinyl-[HypE protein] + AMP + phosphate + diphosphate + H(+) [RHEA:55636]

Pathway: [NiFe] hydrogenase maturation (protein modification) in Actibacterium atlanticum.
